Glyoxylate and dicarboxylate metabolism in Mycobacterium gilvum Spyr1
Subsystem of EMBL GEMs Mycobacterium gilvum Spyr1, a genome-scale metabolic model of Mycobacterium gilvum Spyr1. It holds 3 reactions and 5 genes.
The model file names no subsystems; reactions are grouped by the subsystem or pathway that their identifiers have in BiGG, VMH, KEGG or MetaCyc, so a group may be only a fragment of its pathway.

1. Glycolate oxidase (GLYCTO1), EC 1.1.3.15
   Glycolate + O2 => Glyoxylate + Hydrogen peroxide  (cytosol)
   Genes: WP_013471146.1 or WP_013473214.1

2. Glyoxylate oxidase (GLXO1)
   Glyoxylate + H2O + NAD+ => 2 H+ + NADH + Oxalate  (cytosol)
   Genes: WP_013470424.1 or WP_013472656.1

3. Glyoxylate dehydrogenase (GLXO3r), EC 1.2.3.5
   Glyoxylate + H2O + O2 => H+ + Hydrogen peroxide + Oxalate  (cytosol)
   Genes: WP_011895033.1

Genes: WP_013470424.1, WP_013472656.1, WP_011895033.1, WP_013471146.1, WP_013473214.1